Starch and sucrose metabolism in Haemophilus parainfluenzae 215035 2 ISO5
Subsystem of AGORA2 Haemophilus parainfluenzae 215035 2 ISO5, a genome-scale metabolic model of Haemophilus parainfluenzae 215035 2 ISO5, version 2.01. It holds 8 reactions and 6 genes.
Reactions are grouped by the subsystem they have in other AGORA2 strains.

reaction | equation | compartment | EC | gene rule | PMID
AMALT1: Amylomaltase (maltotriose) | Maltose + maltotriose → D-glucose + Maltotetraose | cytoplasm | 2.4.1.25 | Haemophilus_parainfluenzae_215035_2_ISO5__.RAST.CDS.510 or Haemophilus_parainfluenzae_215035_2_ISO5__.RAST.CDS.962 | -
AMALT2: Amylomaltase (maltotetraose) | Maltose + Maltotetraose → D-glucose + maltopentaose | cytoplasm | 2.4.1.25 | Haemophilus_parainfluenzae_215035_2_ISO5__.RAST.CDS.510 or Haemophilus_parainfluenzae_215035_2_ISO5__.RAST.CDS.962 | -
AMALT3: Amylomaltase (maltopentaose) | Maltose + maltopentaose → D-glucose + Maltohexaose | cytoplasm | 2.4.1.25 | Haemophilus_parainfluenzae_215035_2_ISO5__.RAST.CDS.510 or Haemophilus_parainfluenzae_215035_2_ISO5__.RAST.CDS.962 | -
AMALT4: Amylomaltase (maltohexaose) | Maltose + Maltohexaose → D-glucose + maltoheptaose | cytoplasm | 2.4.1.25 | Haemophilus_parainfluenzae_215035_2_ISO5__.RAST.CDS.510 or Haemophilus_parainfluenzae_215035_2_ISO5__.RAST.CDS.962 | -
FFSD: beta-fructofuranosidase | H2O + Sucrose 6-phosphate → D-Fructose + D-Glucose 6-phosphate | cytoplasm | 3.2.1.26 | - | -
GLCS1: glycogen synthase (ADPGlc) | ADP alpha-D-glucoside(2-) → ADP + Glycogen + H+ | cytoplasm | 2.4.1.21 | Haemophilus_parainfluenzae_215035_2_ISO5__.RAST.CDS.966 | -
GLCP: glycogen phosphorylase | Glycogen + phosphate → D-Glucose 1-phosphate | cytoplasm | - | Haemophilus_parainfluenzae_215035_2_ISO5__.RAST.CDS.967 | -
UDPGP: UDPglucose Pyrophosphohydrolase | H2O + UDPglucose → D-Glucose 1-phosphate + 2 H+ + UMP | cytoplasm | 3.6.1.45, 3.6.1.8, 3.6.1.9 | Haemophilus_parainfluenzae_215035_2_ISO5__.RAST.CDS.134 or Haemophilus_parainfluenzae_215035_2_ISO5__.RAST.CDS.135 | -

Genes: Haemophilus_parainfluenzae_215035_2_ISO5__.RAST.CDS.510, Haemophilus_parainfluenzae_215035_2_ISO5__.RAST.CDS.962, Haemophilus_parainfluenzae_215035_2_ISO5__.RAST.CDS.967, Haemophilus_parainfluenzae_215035_2_ISO5__.RAST.CDS.966, Haemophilus_parainfluenzae_215035_2_ISO5__.RAST.CDS.134, Haemophilus_parainfluenzae_215035_2_ISO5__.RAST.CDS.135